Inorganic Ion Transport and Metabolism in Mesoflavibacter zeaxanthinifaciens S86
Subsystem of EMBL GEMs Mesoflavibacter zeaxanthinifaciens S86, a genome-scale metabolic model of Mesoflavibacter zeaxanthinifaciens S86. It holds 24 reactions and 9 genes.
The model file names no subsystems; reactions are grouped by the subsystem or pathway that their identifiers have in BiGG, VMH, KEGG or MetaCyc, so a group may be only a fragment of its pathway.

- Arsenate + 2 Reduced glutathione -> Arsenite + Oxidized glutathione + H2O in the cytosol. Arsenate reductase (EC 1.20.4.1), no gene assigned.
- Calcium [cytosol] + Sodium [periplasm] <-> Sodium [cytosol] + Calcium [periplasm]. Calcium / sodium antiporter (1:1), encoded by WP_010517783.1.
- Cadmium [periplasm] -> Cadmium [cytosol]. Cadmium (+2) transport in via permease (no H+), encoded by WP_010518728.1.
- H+ [cytosol] + 2 Chloride [periplasm] -> 2 Chloride [cytosol] + H+ [periplasm]. Chloride transport out via proton antiport (2:1) (periplasm), encoded by WP_010518742.1.
- Co2+ [periplasm] -> Co2+ [cytosol]. Cobalt transport in via permease (no H+), encoded by WP_010518728.1.
- Cu2+ [periplasm] -> Cu2+ [cytosol]. Copper transport in via permease (no H+), encoded by WP_010518728.1.
- ATP [cytosol] + H2O [cytosol] + Fe2+ [periplasm] -> ADP [cytosol] + Fe2+ [cytosol] + H+ [cytosol] + Phosphate [cytosol]. Iron (II) transport via ABC system (periplasm), encoded by WP_010516890.1.
- Fe2+ [periplasm] -> Fe2+ [cytosol]. Iron (+2) transport in via permease (no H+), encoded by WP_010518728.1.
- ATP [cytosol] + H2O [cytosol] + Fe-enterobactin [periplasm] -> ADP [cytosol] + Fe-enterobactin [cytosol] + H+ [cytosol] + Phosphate [cytosol]. Fe-enterobactin transport via ABC system (periplasm) (EC 3.6.3.34), no gene assigned.
- 2 Fe-enterobactin + Reduced riboflavin -> 2 Enterochelin + 2 Fe2+ + 2 H+ + Riboflavin in the cytosol. Fe-enterobactin reduction (Fe(III)-unloading), no gene assigned.
- Enterochelin [periplasm] + H+ [periplasm] -> H+ [cytosol] + Enterochelin [extracellular space]. Enterochelin transport (secretion periplasm), no gene assigned.
- Mn2+ [periplasm] -> Mn2+ [cytosol]. Manganese transport in via permease (no H+), encoded by WP_010518728.1.
- Sodium [cytosol] + H+ [periplasm] -> H+ [cytosol] + Sodium [periplasm]. Sodium transport out via proton antiport (cytoplasm to periplasm), encoded by WP_010519521.1.
- Ammonium [periplasm] <-> Ammonium [cytosol]. Ammonia reversible transport (periplasm), spontaneous (no gene).
- Nickel [cytosol] + H+ [periplasm] -> H+ [cytosol] + Nickel [periplasm]. Nickle (Ni+2) transport out via proton antiport (periplasm), no gene assigned.
- ATP [cytosol] + H2O [cytosol] + Salmochelin-S4-Fe-III [periplasm] -> ADP [cytosol] + H+ [cytosol] + Phosphate [cytosol] + Salmochelin-S4-Fe-III [cytosol]. Salmochelin S4 Fe III transport via ABC system periplasm, no gene assigned.
- Reduced riboflavin + 2 Salmochelin-S4-Fe-III -> 2 Fe2+ + 2 H+ + Riboflavin + 2 Salmochelin-S4 in the cytosol. Salmochelin S4 Fe III reduction Fe III unloading, no gene assigned.
- H+ [periplasm] + Salmochelin-S4 [periplasm] -> H+ [cytosol] + Salmochelin-S4 [extracellular space]. Salmochelin S4 transport secretion periplasm, no gene assigned.
- H+ [periplasm] + Sulfate [periplasm] -> H+ [cytosol] + Sulfate [cytosol]. Sulfate transport in via proton symport (periplasm to cytoplasm), no gene assigned.
- ATP [cytosol] + H2O [cytosol] + Thiosulfate [periplasm] -> ADP [cytosol] + H+ [cytosol] + Phosphate [cytosol] + Thiosulfate [cytosol]. Thiosulfate transport via ABC system (periplasm) (EC 3.6.3.25), no gene assigned.
- H+ [periplasm] + Potassium [periplasm] -> H+ [cytosol] + Potassium [cytosol]. Potassium transport in via proton symport (periplasm), encoded by WP_010519174.1 or WP_010519822.1.
- Potassium [cytosol] + H+ [periplasm] -> H+ [cytosol] + Potassium [periplasm]. Potassium transport out via proton antiport (periplasm), encoded by WP_010517433.1.
- ATP [cytosol] + H2O [cytosol] + Zinc [cytosol] -> ADP [cytosol] + H+ [cytosol] + Phosphate [cytosol] + Zinc [periplasm]. Zinc (Zn+2) ABC transporter, efflux (periplasm) (EC 3.6.3.5), encoded by WP_010519664.1.
- Zinc [periplasm] -> Zinc [cytosol]. Zinc transport in via permease (no H+), encoded by WP_010518728.1.

Genes: WP_010517783.1, WP_010518728.1, WP_010518742.1, WP_010516890.1, WP_010519174.1, WP_010519822.1, WP_010517433.1, WP_010519521.1, WP_010519664.1